Organism: Miscanthus sinensis
Source: MapMan bin assignment (PLAZA 5.0)

Genes assigned to this bin (7):
Misin04G306800 Misin06G289600 Misin05G300500 Misin17G189200 Misin16G189200 Misin03G283000 Misin12G232300

MapMan bin: Protein biosynthesis > translation initiation > Pre-Initiation Complex (PIC) module > eIF1 PIC assembly factor activity > assembly factor (eIF1)
Identifier: 17.4.1.1.1
Parent bin: Protein biosynthesis > translation initiation > Pre-Initiation Complex (PIC) module > eIF1 PIC assembly factor activity
